L-kynurenine degradation in Mandrillus leucophaeus

Class: Amino-acid degradation. Proteins placed by automatic annotation (unreviewed entries).

Sub-pathway: L-alanine and anthranilate from L-kynurenine
Step 1 of 1: kynureninase (EC 3.7.1.3). Genes: KYNU (A0A2K6AIE3)
  L-kynurenine + H2O = anthranilate + L-alanine + H(+) [RHEA:16813]
  3-hydroxy-L-kynurenine + H2O = 3-hydroxyanthranilate + L-alanine + H(+) [RHEA:25143]

Sub-pathway: kynurenate from L-kynurenine
Step 1 of 2: kynurenine--oxoglutarate transaminase (EC 2.6.1.7); cysteine-S-conjugate beta-lyase (EC 4.4.1.13); kynurenine--glyoxylate transaminase (EC 2.6.1.63). Genes: ENSMLEG00000029073.1 (A0A2K5Y2H7)
  L-kynurenine + 2-oxoglutarate = kynurenate + L-glutamate + H2O [RHEA:65560]
  an S-substituted L-cysteine + H2O = a thiol + pyruvate + NH4(+) [RHEA:18121]
  L-kynurenine + glyoxylate = kynurenate + glycine + H2O [RHEA:65896]
  3-hydroxy-L-kynurenine + glyoxylate = xanthurenate + glycine + H2O [RHEA:65900]
